Organism: Limimaricola pyoseonensis. Proteins placed by automatic annotation (unreviewed entries).

Sub-pathway: XMP from xanthine
Step 1 of 1: xanthine phosphoribosyltransferase (EC 2.4.2.22); hypoxanthine phosphoribosyltransferase (EC 2.4.2.8). Genes: gpt (SAMN04488567_2955, A0A1G7GW76)
  XMP + diphosphate = xanthine + 5-phospho-alpha-D-ribose 1-diphosphate [RHEA:10800]
  IMP + diphosphate = hypoxanthine + 5-phospho-alpha-D-ribose 1-diphosphate [RHEA:17973]
  GMP + diphosphate = guanine + 5-phospho-alpha-D-ribose 1-diphosphate [RHEA:25424]

Pathway: XMP biosynthesis via salvage pathway (purine metabolism) in Limimaricola pyoseonensis.
